Fatty acid degradation - Corynebacterium propinquum
KEGG pathway cprp00071
Organism: Corynebacterium propinquum (Prokaryotes > Bacteria > Actinomycetota > Corynebacterium)
Genes are placed on KEGG's reference pathway by orthology. The organism may not use every step.
Class: Metabolism > Lipid metabolism

beta-Oxidation (module M00087, partly present):
1. Palmitoyl-CoA => trans-Hexadec-2-enoyl-CoA. Palmitoyl-CoA + FAD <=> trans-Hexadec-2-enoyl-CoA + FADH2 (R01279, EC 1.3.3.6). Catalysed by acyl-CoA oxidase: I6I69_06670.
2. trans-Hexadec-2-enoyl-CoA <=> (S)-3-Hydroxyhexadecanoyl-CoA. (S)-3-Hydroxyhexadecanoyl-CoA <=> trans-Hexadec-2-enoyl-CoA + H2O (R04738, EC 4.2.1.17). Catalysed by enoyl-CoA hydratase: I6I69_02300.
3. (S)-3-Hydroxyhexadecanoyl-CoA <=> 3-Oxopalmitoyl-CoA. (S)-3-Hydroxyhexadecanoyl-CoA + NAD+ <=> 3-Oxopalmitoyl-CoA + NADH + H+ (R04737, EC 1.1.1.35). Catalysed by 3-hydroxyacyl-CoA dehydrogenase: I6I69_08410.
4. 3-Oxopalmitoyl-CoA <=> Tetradecanoyl-CoA + Acetyl-CoA. Reaction R03991. No gene is listed for this step.
5. Tetradecanoyl-CoA => trans-Tetradec-2-enoyl-CoA. Tetradecanoyl-CoA + FAD <=> trans-Tetradec-2-enoyl-CoA + FADH2 (R03990, EC 1.3.3.6). Catalysed by acyl-CoA oxidase: I6I69_06670.
6. trans-Tetradec-2-enoyl-CoA <=> (S)-3-Hydroxytetradecanoyl-CoA. (S)-3-Hydroxytetradecanoyl-CoA <=> trans-Tetradec-2-enoyl-CoA + H2O (R04740, EC 4.2.1.17). Catalysed by enoyl-CoA hydratase: I6I69_02300.
7. (S)-3-Hydroxytetradecanoyl-CoA <=> 3-Oxotetradecanoyl-CoA. (S)-3-Hydroxytetradecanoyl-CoA + NAD+ <=> 3-Oxotetradecanoyl-CoA + NADH (R04739, EC 1.1.1.35). Catalysed by 3-hydroxyacyl-CoA dehydrogenase: I6I69_08410.
8. 3-Oxotetradecanoyl-CoA <=> Lauroyl-CoA + Acetyl-CoA. Reaction R03858. No gene is listed for this step.
9. Lauroyl-CoA => 2-trans-Dodecenoyl-CoA. Lauroyl-CoA + FAD <=> 2-trans-Dodecenoyl-CoA + FADH2 (R03857, EC 1.3.3.6). Catalysed by acyl-CoA oxidase: I6I69_06670.
10. 2-trans-Dodecenoyl-CoA <=> (S)-3-Hydroxydodecanoyl-CoA. (S)-3-Hydroxydodecanoyl-CoA <=> 2-trans-Dodecenoyl-CoA + H2O (R04170, EC 4.2.1.17). Catalysed by enoyl-CoA hydratase: I6I69_02300.
11. (S)-3-Hydroxydodecanoyl-CoA <=> 3-Oxododecanoyl-CoA. (S)-3-Hydroxydodecanoyl-CoA + NAD+ <=> 3-Oxododecanoyl-CoA + NADH + H+ (R04741, EC 1.1.1.35). Catalysed by 3-hydroxyacyl-CoA dehydrogenase: I6I69_08410.
12. 3-Oxododecanoyl-CoA <=> Decanoyl-CoA + Acetyl-CoA. Reaction R04742. No gene is listed for this step.
13. Decanoyl-CoA => trans-Dec-2-enoyl-CoA. Decanoyl-CoA + FAD <=> trans-Dec-2-enoyl-CoA + FADH2 (R04754, EC 1.3.3.6). Catalysed by acyl-CoA oxidase: I6I69_06670.
14. trans-Dec-2-enoyl-CoA <=> (S)-Hydroxydecanoyl-CoA. (S)-Hydroxydecanoyl-CoA <=> trans-Dec-2-enoyl-CoA + H2O (R04744, EC 4.2.1.17). Catalysed by enoyl-CoA hydratase: I6I69_02300.
15. (S)-Hydroxydecanoyl-CoA <=> 3-Oxodecanoyl-CoA. (S)-Hydroxydecanoyl-CoA + NAD+ <=> 3-Oxodecanoyl-CoA + NADH + H+ (R04743, EC 1.1.1.35). Catalysed by 3-hydroxyacyl-CoA dehydrogenase: I6I69_08410.
16. 3-Oxodecanoyl-CoA <=> Octanoyl-CoA + Acetyl-CoA. Reaction R03778. No gene is listed for this step.
17. Octanoyl-CoA => trans-Oct-2-enoyl-CoA. Octanoyl-CoA + FAD <=> trans-Oct-2-enoyl-CoA + FADH2 (R03777, EC 1.3.3.6). Catalysed by acyl-CoA oxidase: I6I69_06670.
18. trans-Oct-2-enoyl-CoA <=> (S)-3-Hydroxyoctanoyl-CoA. (S)-3-Hydroxyoctanoyl-CoA <=> trans-Oct-2-enoyl-CoA + H2O (R04746, EC 4.2.1.17). Catalysed by enoyl-CoA hydratase: I6I69_02300.
19. (S)-3-Hydroxyoctanoyl-CoA <=> 3-Oxooctanoyl-CoA. (S)-3-Hydroxyoctanoyl-CoA + NAD+ <=> 3-Oxooctanoyl-CoA + NADH + H+ (R04745, EC 1.1.1.35). Catalysed by 3-hydroxyacyl-CoA dehydrogenase: I6I69_08410.
20. 3-Oxooctanoyl-CoA <=> Hexanoyl-CoA + Acetyl-CoA. Reaction R04747. No gene is listed for this step.
21. Hexanoyl-CoA => trans-Hex-2-enoyl-CoA. Hexanoyl-CoA + FAD <=> trans-Hex-2-enoyl-CoA + FADH2 (R04751, EC 1.3.3.6). Catalysed by acyl-CoA oxidase: I6I69_06670.
22. trans-Hex-2-enoyl-CoA <=> (S)-Hydroxyhexanoyl-CoA. (S)-Hydroxyhexanoyl-CoA <=> trans-Hex-2-enoyl-CoA + H2O (R04749, EC 4.2.1.17). Catalysed by enoyl-CoA hydratase: I6I69_02300.
23. (S)-Hydroxyhexanoyl-CoA <=> 3-Oxohexanoyl-CoA. (S)-Hydroxyhexanoyl-CoA + NAD+ <=> 3-Oxohexanoyl-CoA + NADH + H+ (R04748, EC 1.1.1.35). Catalysed by 3-hydroxyacyl-CoA dehydrogenase: I6I69_08410.
24. 3-Oxohexanoyl-CoA <=> Butanoyl-CoA + Acetyl-CoA. Acetyl-CoA + Butanoyl-CoA <=> CoA + 3-Oxohexanoyl-CoA (R01177, EC 2.3.1.9). Catalysed by acetyl-CoA C-acetyltransferase: I6I69_06665, I6I69_08415.
25. Butanoyl-CoA => Crotonoyl-CoA. Butanoyl-CoA + FAD <=> FADH2 + Crotonoyl-CoA (R01175, EC 1.3.3.6). Catalysed by acyl-CoA oxidase: I6I69_06670.
26. Crotonoyl-CoA <=> (S)-3-Hydroxybutanoyl-CoA. (S)-3-Hydroxybutanoyl-CoA <=> Crotonoyl-CoA + H2O (R03026, EC 4.2.1.17). Catalysed by enoyl-CoA hydratase: I6I69_02300.
27. (S)-3-Hydroxybutanoyl-CoA <=> Acetoacetyl-CoA. (S)-3-Hydroxybutanoyl-CoA + NAD+ <=> Acetoacetyl-CoA + NADH + H+ (R01975, EC 1.1.1.35). Catalysed by 3-hydroxyacyl-CoA dehydrogenase: I6I69_08410.
28. Acetoacetyl-CoA <=> Acetyl-CoA. 2 Acetyl-CoA <=> CoA + Acetoacetyl-CoA (R00238, EC 2.3.1.9). Catalysed by acetyl-CoA C-acetyltransferase: I6I69_06665, I6I69_08415.

Further reactions:
  Hexadecanoic acid <=> Palmitoyl-CoA. ATP + Hexadecanoic acid + CoA <=> AMP + Palmitoyl-CoA + Diphosphate (R01280, EC 6.2.1.3). Catalysed by long-chain-fatty-acid---CoA ligase: I6I69_02505, I6I69_04010, I6I69_04020, I6I69_04025.
  Glutaryl-CoA => Crotonoyl-CoA. Glutaryl-CoA + FAD <=> FADH2 + Crotonoyl-CoA + CO2 (R02487, EC 1.3.8.6). Catalysed by glutaryl-CoA dehydrogenase: I6I69_02170, I6I69_08405, I6I69_10555.
  Primary alcohol <=> Aldehyde. Primary alcohol + NAD+ <=> Aldehyde + NADH + H+ (R00623, EC 1.1.1.1). Catalysed by alcohol dehydrogenase, propanol-preferring: adhP (I6I69_02040).

Modules complete in this genome:
  beta-Oxidation, acyl-CoA synthesis (M00086)
